# Nonribosomal peptide structures - Qipengyuania citrea
KEGG pathway qci01054
Organism: Qipengyuania citrea (Prokaryotes > Bacteria > Alphaproteobacteria > Qipengyuania)
The steps and any description are KEGG's general ones. This genome's genes are matched to them by orthology.
Class: Metabolism > Metabolism of terpenoids and polyketides

## Genes
  NCF85_02830: amino acid racemase [K01779; EC 5.1.1.13]

## Compounds on the reference map, across all species
L-Serine; Viomycin; Bleomycin B2; Microcystin LR; Gramicidin S; Pristinamycin IA; Mycosubtilin; Tyrocidine; Fengycin; Surfactin; Lichenysin D; Iturin A; Bacillomycin D; Syringomycin; Bacitracin A; Aminomalonyl-[acp]; Colibactin
